L-tryptophan biosynthesis in Paenibacillus pasadenensis

Class: Amino-acid biosynthesis. Proteins placed by automatic annotation (unreviewed entries).

Sub-pathway: L-tryptophan from chorismate
Step 1 of 5: anthranilate synthase (EC 4.1.3.27). Genes: trpE (B8V81_4089, A0A2N5N5N5)
  chorismate + L-glutamine = anthranilate + pyruvate + L-glutamate + H(+) [RHEA:21732]
Step 2 of 5: anthranilate phosphoribosyltransferase (EC 2.4.2.18). Genes: trpD (B8V81_4090, A0A2N5N5U7)
  N-(5-phospho-beta-D-ribosyl)anthranilate + diphosphate = 5-phospho-alpha-D-ribose 1-diphosphate + anthranilate [RHEA:11768]
Step 3 of 5: phosphoribosylanthranilate isomerase (EC 5.3.1.24). Genes: trpF (B8V81_4092, A0A2N5N5N6)
  N-(5-phospho-beta-D-ribosyl)anthranilate = 1-(2-carboxyphenylamino)-1-deoxy-D-ribulose 5-phosphate [RHEA:21540]
Step 4 of 5: indole-3-glycerol-phosphate synthase (EC 4.1.1.48). Genes: trpC (B8V81_3112, A0A2N5N2X1), trpC (B8V81_4091, A0A2N5N5T5)
  1-(2-carboxyphenylamino)-1-deoxy-D-ribulose 5-phosphate + H(+) = (1S,2R)-1-C-(indol-3-yl)glycerol 3-phosphate + CO2 + H2O [RHEA:23476]
Step 5 of 5: tryptophan synthase (EC 4.2.1.20). Genes: trpB (B8V81_3113, A0A2N5N2X4), trpA (B8V81_3114, A0A2N5N2Y2), trpB (B8V81_4093, A0A2N5N5R0), trpA (B8V81_4094, A0A2N5N5S8)
  (1S,2R)-1-C-(indol-3-yl)glycerol 3-phosphate + L-serine = D-glyceraldehyde 3-phosphate + L-tryptophan + H2O [RHEA:10532]
